Cyanoamino acid metabolism - Ornithinimicrobium pratense
KEGG pathway serw00460
Organism: Ornithinimicrobium pratense (Prokaryotes > Bacteria > Actinomycetota > Ornithinimicrobium)
Projected from a reference pathway through KEGG orthologs, so not all of it need apply to this organism.
Class: Metabolism > Metabolism of other amino acids

[Reactions]
* 3-Cyano-L-alanine => gamma-Glutamyl-beta-cyanoalanine. 3-Cyano-L-alanine + L-Glutamate <=> gamma-Glutamyl-beta-cyanoalanine + H2O (R03970, EC 2.3.2.2). Catalysed by gamma-glutamyltranspeptidase / glutathione hydrolase: FY030_02055, FY030_03065.
* 3-Aminopropiononitrile => gamma-Glutamyl-beta-aminopropiononitrile. 3-Aminopropiononitrile + L-Glutamate <=> gamma-Glutamyl-beta-aminopropiononitrile + H2O (R03971, EC 2.3.2.2). Catalysed by gamma-glutamyltranspeptidase / glutathione hydrolase: FY030_02055, FY030_03065.
* Dhurrin => (S)-4-Hydroxymandelonitrile. Dhurrin + H2O <=> (S)-4-Hydroxymandelonitrile + beta-D-Glucose (R10035, EC 3.2.1.21). Catalysed by beta-glucosidase: FY030_06850.
* Glycine <=> L-Serine. 5,10-Methylenetetrahydrofolate + Glycine + H2O <=> Tetrahydrofolate + L-Serine (R00945, EC 2.1.2.1). Catalysed by glycine hydroxymethyltransferase: FY030_02990.
* Prunasin => Mandelonitrile. Prunasin + H2O <=> Mandelonitrile + D-Glucose (R02558, EC 3.2.1.21). Catalysed by beta-glucosidase: FY030_06850.
* Amygdalin => Prunasin. Prunasin + D-Glucose <=> Amygdalin + H2O (R02985, EC 3.2.1.21). Catalysed by beta-glucosidase: FY030_06850.
* Lotaustralin => (2R)-2-Hydroxy-2-methylbutanenitrile. Lotaustralin + H2O <=> (2R)-2-Hydroxy-2-methylbutanenitrile + beta-D-Glucose (R10039, EC 3.2.1.21). Catalysed by beta-glucosidase: FY030_06850.
* Linamarin => Acetone cyanohydrin. Linamarin + H2O <=> Acetone cyanohydrin + beta-D-Glucose (R10040, EC 3.2.1.21). Catalysed by beta-glucosidase: FY030_06850.

[Compounds on the reference map, across all species]
Ammonia; Glycine; L-Aspartate; L-Serine; L-Phenylalanine; L-Tyrosine; L-Cysteine; L-Asparagine; L-Valine; Glutamate; L-Isoleucine; Formamide; Mandelonitrile; Prunasin; Hydrogen cyanide; Alanine; Linamarin; 3-Cyano-L-alanine; Acetone cyanohydrin; N-Hydroxy-L-tyrosine; (E)-2-Methylpropanal oxime; (S)-4-Hydroxymandelonitrile; (E)-4-Hydroxyphenylacetaldoxime; Dhurrin; 3-Aminopropiononitrile; gamma-Glutamyl-beta-cyanoalanine; alpha-Aminopropiononitrile; gamma-Amino-gamma-cyanobutanoate; gamma-Glutamyl-beta-aminopropiononitrile; Amygdalin; Lotaustralin; N,N-Dihydroxy-L-tyrosine; Phenylacetonitrile; (Z)-Phenylacetaldehyde oxime; (2R)-2-Hydroxy-2-methylbutanenitrile; (E)-2-Methylbutanal oxime; N-Hydroxy-L-phenylalanine; (E)-Phenylacetaldoxime; N,N-Dihydroxy-L-phenylalanine; N-Hydroxy-L-isoleucine; N,N-Dihydroxy-L-isoleucine; (Z)-2-Methylbutanal oxime; N-Hydroxy-L-valine; N,N-Dihydroxy-L-valine; (Z)-2-Methylpropanal oxime

[Related pathways]
* Alanine, aspartate and glutamate metabolism; Glycine, serine and threonine metabolism; Cysteine and methionine metabolism; Valine, leucine and isoleucine biosynthesis; Tyrosine metabolism; Phenylalanine metabolism; beta-Alanine metabolism; Selenocompound metabolism; D-Amino acid metabolism; Glutathione metabolism; Nitrogen metabolism
